Organism: Mycobacterium avium sub paratuberculosis K-10, genome GCF_000007865.1 (Actinomycetota); 6 of 11 orthologous groups of one pathway present.

- Cdd, Cytidine deaminase (COG0295; EC 3.5.4.5): MAP_RS17685 (WP_003874481.1, 133 aa)
  (1) cytidine + H2O + H(+) = uridine + NH4(+). (2) 2'-deoxycytidine + H2O + H(+) = 2'-deoxyuridine + NH4(+)
- PyrR, Uracil phosphoribosyltransferase (COG2065; EC 2.4.2.9): MAP_RS05675 (WP_003872565.1, 190 aa)
  UMP + diphosphate = 5-phospho-alpha-D-ribose 1-diphosphate + uracil
- DeoA, Thymidine phosphorylase (COG0213; EC 2.4.2.4): MAP_RS17680 (WP_003878995.1, 427 aa)
  thymidine + phosphate = 2-deoxy-alpha-D-ribose 1-phosphate + thymine
- NrdB, Ribonucleotide reductase beta subunit (COG0208; EC 1.17.4.1): MAP_RS15870 (WP_010949830.1, 324 aa), MAP_RS18830 (WP_003874064.1, 311 aa)
  a 2'-deoxyribonucleoside 5'-diphosphate + [thioredoxin]-disulfide + H2O = a ribonucleoside 5'-diphosphate + [thioredoxin]-dithiol
- NrdA, Ribonucleotide reductase alpha subunit (COG0209; EC 1.17.4.1): MAP_RS15895 (WP_029245138.1, 721 aa)
  a 2'-deoxyribonucleoside 5'-diphosphate + [thioredoxin]-disulfide + H2O = a ribonucleoside 5'-diphosphate + [thioredoxin]-dithiol
- URH1, Pyrimidine-specific ribonucleoside hydrolase (COG1957; EC 3.2.2.8): MAP_RS17910 (WP_019306762.1, 346 aa)
  a pyrimidine ribonucleoside + H2O = a pyrimidine nucleobase + D-ribose
Not found in this genome: SsnA (COG0402), Upp (COG0035), Udk (COG0572), Tdk (COG1435), Udp (COG2820)

Pathway or system: Pyrimidine salvage.
